MapMan bin: Chromatin organisation > DNA methylation > ROS1-mediated DNA demethylation > methylcytosine-specific DNA glycosylase (ROS1)
Species: Petunia axillaris
Database: MapMan bin assignment (PLAZA 5.0)
Identifier: 12.5.3.1
Parent bin: Chromatin organisation > DNA methylation > ROS1-mediated DNA demethylation

Genes assigned to this bin (4):
Peaxi162Scf00244g00044, Peaxi162Scf00433g00067, Peaxi162Scf00110g01921, Peaxi162Scf00038g02141
